A KEGG organism pathway
Organism: Acinetobacter cumulans (Prokaryotes > Bacteria > other Gammaproteobacteria > Acinetobacter)
Genes are placed on KEGG's reference pathway by orthology. The organism may not use every step.

## Reaction sequence 1
1) Acetyl-[acyl-carrier protein] + Malonyl-[acyl-carrier protein] => Acetoacetyl-[acp]. Acetyl-[acyl-carrier protein] + Malonyl-[acyl-carrier protein] <=> Acetoacetyl-[acp] + CO2 + Acyl-carrier protein (R04355, EC 2.3.1.41). Catalysed by 3-oxoacyl-[acyl-carrier-protein] synthase I: C9E88_007545.
2) Acetoacetyl-[acp] <=> (3R)-3-Hydroxybutanoyl-[acyl-carrier protein]. (3R)-3-Hydroxybutanoyl-[acyl-carrier protein] + NADP+ <=> Acetoacetyl-[acp] + NADPH + H+ (R04533, EC 1.1.1.100). Catalysed by 3-oxoacyl-[acyl-carrier protein] reductase: C9E88_006260, fabG (C9E88_007525), C9E88_013470.
3) (3R)-3-Hydroxybutanoyl-[acyl-carrier protein] <=> But-2-enoyl-[acyl-carrier protein]. (3R)-3-Hydroxybutanoyl-[acyl-carrier protein] <=> But-2-enoyl-[acyl-carrier protein] + H2O (R04428, EC 4.2.1.59). Catalysed by 3-hydroxyacyl-[acyl-carrier-protein] dehydratase: fabZ (C9E88_010600).
4) But-2-enoyl-[acyl-carrier protein] <=> Butyryl-[acp]. Butyryl-[acp] + NAD+ <=> But-2-enoyl-[acyl-carrier protein] + NADH + H+ (R04429, EC 1.3.1.9). Catalysed by enoyl-[acyl-carrier protein] reductase I: C9E88_006665. Alternatively: Butyryl-[acp] + NADP+ <=> But-2-enoyl-[acyl-carrier protein] + NADPH + H+ (R04430, EC 1.3.1.10). Catalysed by enoyl-[acyl-carrier protein] reductase I: C9E88_006665.
5) Butyryl-[acp] + Malonyl-[acyl-carrier protein] => 3-Oxohexanoyl-[acp]. Butyryl-[acp] + Malonyl-[acyl-carrier protein] <=> 3-Oxohexanoyl-[acp] + CO2 + Acyl-carrier protein (R04952, EC 2.3.1.41). Catalysed by 3-oxoacyl-[acyl-carrier-protein] synthase I: C9E88_007545.
6) 3-Oxohexanoyl-[acp] <=> (3R)-3-Hydroxyhexanoyl-[acyl-carrier protein]. (3R)-3-Hydroxyhexanoyl-[acyl-carrier protein] + NADP+ <=> 3-Oxohexanoyl-[acp] + NADPH + H+ (R04953, EC 1.1.1.100). Catalysed by 3-oxoacyl-[acyl-carrier protein] reductase: C9E88_006260, fabG, C9E88_013470.
7) (3R)-3-Hydroxyhexanoyl-[acyl-carrier protein] <=> trans-Hex-2-enoyl-[acp]. (3R)-3-Hydroxyhexanoyl-[acyl-carrier protein] <=> trans-Hex-2-enoyl-[acp] + H2O (R04954, EC 4.2.1.59). Catalysed by 3-hydroxyacyl-[acyl-carrier-protein] dehydratase: fabZ.
8) trans-Hex-2-enoyl-[acp] <=> Hexanoyl-[acp]. Hexanoyl-[acp] + NAD+ <=> trans-Hex-2-enoyl-[acp] + NADH + H+ (R04955, EC 1.3.1.9). Catalysed by enoyl-[acyl-carrier protein] reductase I: C9E88_006665. Alternatively: Hexanoyl-[acp] + NADP+ <=> trans-Hex-2-enoyl-[acp] + NADPH + H+ (R04956, EC 1.3.1.10). Catalysed by enoyl-[acyl-carrier protein] reductase I: C9E88_006665.
9) Hexanoyl-[acp] + Malonyl-[acyl-carrier protein] => 3-Oxooctanoyl-[acp]. Hexanoyl-[acp] + Malonyl-[acyl-carrier protein] <=> 3-Oxooctanoyl-[acp] + CO2 + Acyl-carrier protein (R04957, EC 2.3.1.41). Catalysed by 3-oxoacyl-[acyl-carrier-protein] synthase I: C9E88_007545.
10) 3-Oxooctanoyl-[acp] <=> (3R)-3-Hydroxyoctanoyl-[acyl-carrier protein]. (3R)-3-Hydroxyoctanoyl-[acyl-carrier protein] + NADP+ <=> 3-Oxooctanoyl-[acp] + NADPH + H+ (R04536, EC 1.1.1.100). Catalysed by 3-oxoacyl-[acyl-carrier protein] reductase: C9E88_006260, fabG, C9E88_013470.
11) (3R)-3-Hydroxyoctanoyl-[acyl-carrier protein] <=> trans-Oct-2-enoyl-[acp]. (3R)-3-Hydroxyoctanoyl-[acyl-carrier protein] <=> trans-Oct-2-enoyl-[acp] + H2O (R04537, EC 4.2.1.59). Catalysed by 3-hydroxyacyl-[acyl-carrier-protein] dehydratase: fabZ.
12) trans-Oct-2-enoyl-[acp] <=> Octanoyl-[acp]. Octanoyl-[acp] + NAD+ <=> trans-Oct-2-enoyl-[acp] + NADH + H+ (R04958, EC 1.3.1.9). Catalysed by enoyl-[acyl-carrier protein] reductase I: C9E88_006665. Alternatively: Octanoyl-[acp] + NADP+ <=> trans-Oct-2-enoyl-[acp] + NADPH + H+ (R04959, EC 1.3.1.10). Catalysed by enoyl-[acyl-carrier protein] reductase I: C9E88_006665.
13) Octanoyl-[acp] + Malonyl-[acyl-carrier protein] => 3-Oxodecanoyl-[acp]. Octanoyl-[acp] + Malonyl-[acyl-carrier protein] <=> 3-Oxodecanoyl-[acp] + CO2 + Acyl-carrier protein (R04960, EC 2.3.1.41). Catalysed by 3-oxoacyl-[acyl-carrier-protein] synthase I: C9E88_007545.
14) 3-Oxodecanoyl-[acp] <=> (3R)-3-Hydroxydecanoyl-[acyl-carrier protein]. (3R)-3-Hydroxydecanoyl-[acyl-carrier protein] + NADP+ <=> 3-Oxodecanoyl-[acp] + NADPH (R04534, EC 1.1.1.100). Catalysed by 3-oxoacyl-[acyl-carrier protein] reductase: C9E88_006260, fabG, C9E88_013470.
15) (3R)-3-Hydroxydecanoyl-[acyl-carrier protein] <=> trans-Dec-2-enoyl-[acp]. (3R)-3-Hydroxydecanoyl-[acyl-carrier protein] <=> trans-Dec-2-enoyl-[acp] + H2O (R04535, EC 4.2.1.59). Catalysed by 3-hydroxyacyl-[acyl-carrier-protein] dehydratase: fabZ.
16) trans-Dec-2-enoyl-[acp] <=> Decanoyl-[acp]. Decanoyl-[acp] + NAD+ <=> trans-Dec-2-enoyl-[acp] + NADH + H+ (R04961, EC 1.3.1.9). Catalysed by enoyl-[acyl-carrier protein] reductase I: C9E88_006665. Alternatively: Decanoyl-[acp] + NADP+ <=> trans-Dec-2-enoyl-[acp] + NADPH + H+ (R04962, EC 1.3.1.10). Catalysed by enoyl-[acyl-carrier protein] reductase I: C9E88_006665.
17) Decanoyl-[acp] + Malonyl-[acyl-carrier protein] => 3-Oxododecanoyl-[acp]. Decanoyl-[acp] + Malonyl-[acyl-carrier protein] <=> 3-Oxododecanoyl-[acp] + CO2 + Acyl-carrier protein (R04963, EC 2.3.1.41). Catalysed by 3-oxoacyl-[acyl-carrier-protein] synthase I: C9E88_007545.
18) 3-Oxododecanoyl-[acp] <=> (3R)-3-Hydroxydodecanoyl-[acyl-carrier protein]. (3R)-3-Hydroxydodecanoyl-[acyl-carrier protein] + NADP+ <=> 3-Oxododecanoyl-[acp] + NADPH + H+ (R04964, EC 1.1.1.100). Catalysed by 3-oxoacyl-[acyl-carrier protein] reductase: C9E88_006260, fabG, C9E88_013470.
19) (3R)-3-Hydroxydodecanoyl-[acyl-carrier protein] <=> trans-Dodec-2-enoyl-[acp]. (3R)-3-Hydroxydodecanoyl-[acyl-carrier protein] <=> trans-Dodec-2-enoyl-[acp] + H2O (R04965, EC 4.2.1.59). Catalysed by 3-hydroxyacyl-[acyl-carrier-protein] dehydratase: fabZ.
20) trans-Dodec-2-enoyl-[acp] <=> Dodecanoyl-[acyl-carrier protein]. Dodecanoyl-[acyl-carrier protein] + NAD+ <=> trans-Dodec-2-enoyl-[acp] + NADH + H+ (R04724, EC 1.3.1.9). Catalysed by enoyl-[acyl-carrier protein] reductase I: C9E88_006665. Alternatively: Dodecanoyl-[acyl-carrier protein] + NADP+ <=> trans-Dodec-2-enoyl-[acp] + NADPH + H+ (R04725, EC 1.3.1.10). Catalysed by enoyl-[acyl-carrier protein] reductase I: C9E88_006665.
21) Dodecanoyl-[acyl-carrier protein] + Malonyl-[acyl-carrier protein] => 3-Oxotetradecanoyl-[acp]. Dodecanoyl-[acyl-carrier protein] + Malonyl-[acyl-carrier protein] <=> 3-Oxotetradecanoyl-[acp] + CO2 + Acyl-carrier protein (R04726, EC 2.3.1.41). Catalysed by 3-oxoacyl-[acyl-carrier-protein] synthase I: C9E88_007545.
22) 3-Oxotetradecanoyl-[acp] <=> (3R)-3-Hydroxytetradecanoyl-[acyl-carrier protein]. (3R)-3-Hydroxytetradecanoyl-[acyl-carrier protein] + NADP+ <=> 3-Oxotetradecanoyl-[acp] + NADPH + H+ (R04566, EC 1.1.1.100). Catalysed by 3-oxoacyl-[acyl-carrier protein] reductase: C9E88_006260, fabG, C9E88_013470.
23) (3R)-3-Hydroxytetradecanoyl-[acyl-carrier protein] <=> trans-Tetradec-2-enoyl-[acp]. (3R)-3-Hydroxytetradecanoyl-[acyl-carrier protein] <=> trans-Tetradec-2-enoyl-[acp] + H2O (R04568, EC 4.2.1.59). Catalysed by 3-hydroxyacyl-[acyl-carrier-protein] dehydratase: fabZ.
24) trans-Tetradec-2-enoyl-[acp] <=> Tetradecanoyl-[acp]. Tetradecanoyl-[acp] + NAD+ <=> trans-Tetradec-2-enoyl-[acp] + NADH + H+ (R04966, EC 1.3.1.9). Catalysed by enoyl-[acyl-carrier protein] reductase I: C9E88_006665. Alternatively: Tetradecanoyl-[acp] + NADP+ <=> trans-Tetradec-2-enoyl-[acp] + NADPH + H+ (R04967, EC 1.3.1.10). Catalysed by enoyl-[acyl-carrier protein] reductase I: C9E88_006665.
25) Tetradecanoyl-[acp] + Malonyl-[acyl-carrier protein] => 3-Oxohexadecanoyl-[acp]. Tetradecanoyl-[acp] + Malonyl-[acyl-carrier protein] <=> 3-Oxohexadecanoyl-[acp] + CO2 + Acyl-carrier protein (R04968, EC 2.3.1.41). Catalysed by 3-oxoacyl-[acyl-carrier-protein] synthase I: C9E88_007545.
26) 3-Oxohexadecanoyl-[acp] <=> (3R)-3-Hydroxypalmitoyl-[acyl-carrier protein]. (3R)-3-Hydroxypalmitoyl-[acyl-carrier protein] + NADP+ <=> 3-Oxohexadecanoyl-[acp] + NADPH + H+ (R04543, EC 1.1.1.100). Catalysed by 3-oxoacyl-[acyl-carrier protein] reductase: C9E88_006260, fabG, C9E88_013470.
27) (3R)-3-Hydroxypalmitoyl-[acyl-carrier protein] <=> trans-Hexadec-2-enoyl-[acp]. (3R)-3-Hydroxypalmitoyl-[acyl-carrier protein] <=> trans-Hexadec-2-enoyl-[acp] + H2O (R04544, EC 4.2.1.59). Catalysed by 3-hydroxyacyl-[acyl-carrier-protein] dehydratase: fabZ.
28) trans-Hexadec-2-enoyl-[acp] <=> Hexadecanoyl-[acp]. Hexadecanoyl-[acp] + NAD+ <=> trans-Hexadec-2-enoyl-[acp] + NADH + H+ (R04969, EC 1.3.1.9). Catalysed by enoyl-[acyl-carrier protein] reductase I: C9E88_006665. Alternatively: Hexadecanoyl-[acp] + NADP+ <=> trans-Hexadec-2-enoyl-[acp] + NADPH + H+ (R04970, EC 1.3.1.10). Catalysed by enoyl-[acyl-carrier protein] reductase I: C9E88_006665.

## Reaction sequence 2 (genes listed for only part of it)
1) Acetyl-CoA <=> Malonyl-CoA. ATP + Acetyl-CoA + HCO3- <=> ADP + Orthophosphate + Malonyl-CoA (R00742, EC 6.4.1.2). Catalysed by acetyl-CoA carboxylase, biotin carboxylase subunit: accC (C9E88_011675); acetyl-CoA carboxylase carboxyl transferase subunit alpha: C9E88_007065; acetyl-CoA carboxylase carboxyl transferase subunit beta: C9E88_000965; acetyl-CoA carboxylase biotin carboxyl carrier protein: C9E88_011680.
2) Malonyl-CoA => Malonyl-[acyl-carrier protein]. Malonyl-CoA + Acyl-carrier protein <=> CoA + Malonyl-[acyl-carrier protein] (R01626, EC 2.3.1.39). Catalysed by [acyl-carrier-protein] S-malonyltransferase: fabD (C9E88_007520).
3) From the substrate of step 1: Acetyl-CoA => Acetyl-[acyl-carrier protein]. Reaction R01624. No gene is listed for this step.
4) Acetyl-[acyl-carrier protein] + Malonyl-[acyl-carrier protein] => Acetoacetyl-[acp]. Reaction R04355 (C9E88_007545), as in step 1 of reaction sequence 1.

## Further reactions
- Hexadecanoic acid => Palmitoyl-CoA. ATP + Hexadecanoic acid + CoA <=> AMP + Palmitoyl-CoA + Diphosphate (R01280, EC 6.2.1.3). Catalysed by long-chain-fatty-acid---CoA ligase: C9E88_003065.
- Acyl-[acyl-carrier protein] + Malonyl-[acyl-carrier protein] => 3-Oxoacyl-[acyl-carrier protein]. Acyl-[acyl-carrier protein] + Malonyl-[acyl-carrier protein] <=> 3-Oxoacyl-[acyl-carrier protein] + CO2 + Acyl-carrier protein (R02768, EC 2.3.1.41). Catalysed by 3-oxoacyl-[acyl-carrier-protein] synthase I: C9E88_007545.
- 3-Oxoacyl-[acyl-carrier protein] <=> (3R)-3-Hydroxyacyl-[acyl-carrier protein]. (3R)-3-Hydroxyacyl-[acyl-carrier protein] + NADP+ <=> 3-Oxoacyl-[acyl-carrier protein] + NADPH + H+ (R02767, EC 1.1.1.100). Catalysed by 3-oxoacyl-[acyl-carrier protein] reductase: C9E88_006260, fabG, C9E88_013470.
- (3R)-3-Hydroxyacyl-[acyl-carrier protein] <=> trans-2,3-Dehydroacyl-[acyl-carrier protein]. (3R)-3-Hydroxyacyl-[acyl-carrier protein] <=> trans-2,3-Dehydroacyl-[acyl-carrier protein] + H2O (R10208, EC 4.2.1.59). Catalysed by 3-hydroxyacyl-[acyl-carrier-protein] dehydratase: fabZ.
- trans-2,3-Dehydroacyl-[acyl-carrier protein] <=> Acyl-[acyl-carrier protein]. Acyl-[acyl-carrier protein] + NAD+ <=> trans-2,3-Dehydroacyl-[acyl-carrier protein] + NADH + H+ (R01403, EC 1.3.1.9). Catalysed by enoyl-[acyl-carrier protein] reductase I: C9E88_006665.
- trans-2,3-Dehydroacyl-[acyl-carrier protein] <=> Acyl-[acyl-carrier protein]. Acyl-[acyl-carrier protein] + NADP+ <=> trans-2,3-Dehydroacyl-[acyl-carrier protein] + NADPH + H+ (R01404, EC 1.3.1.10). Catalysed by enoyl-[acyl-carrier protein] reductase I: C9E88_006665.
- Hexadecanoyl-[acp] + Malonyl-[acyl-carrier protein] => 3-Oxostearoyl-[acp]. Hexadecanoyl-[acp] + Malonyl-[acyl-carrier protein] <=> 3-Oxostearoyl-[acp] + Acyl-carrier protein + CO2 (R07762, EC 2.3.1.41). Catalysed by 3-oxoacyl-[acyl-carrier-protein] synthase I: C9E88_007545.
- 3-Oxostearoyl-[acp] <=> (3R)-3-Hydroxyoctadecanoyl-[acyl-carrier protein]. 3-Oxostearoyl-[acp] + NADPH + H+ <=> (3R)-3-Hydroxyoctadecanoyl-[acyl-carrier protein] + NADP+ (R07763, EC 1.1.1.100). Catalysed by 3-oxoacyl-[acyl-carrier protein] reductase: C9E88_006260, fabG, C9E88_013470.
- (3R)-3-Hydroxyoctadecanoyl-[acyl-carrier protein] <=> (2E)-Octadecenoyl-[acp]. (3R)-3-Hydroxyoctadecanoyl-[acyl-carrier protein] <=> (2E)-Octadecenoyl-[acp] + H2O (R07764, EC 2.3.1.-, 4.2.1.-). Catalysed by 3-hydroxyacyl-[acyl-carrier-protein] dehydratase: fabZ.
- (2E)-Octadecenoyl-[acp] <=> Octadecanoyl-[acyl-carrier protein]. (2E)-Octadecenoyl-[acp] + NADH + H+ <=> Octadecanoyl-[acyl-carrier protein] + NAD+ (R07765, EC 1.3.1.9). Catalysed by enoyl-[acyl-carrier protein] reductase I: C9E88_006665.
- Long-chain fatty acid => Long-chain acyl-CoA. ATP + Long-chain fatty acid + CoA <=> AMP + Diphosphate + Long-chain acyl-CoA (R00390, EC 6.2.1.3). Catalysed by long-chain-fatty-acid---CoA ligase: C9E88_003065.

## Other genes on the map
- acpP (C9E88_007530): acyl carrier protein [K02078]

Name of this pathway: Fatty acid biosynthesis - Acinetobacter cumulans
KEGG pathway acum00061
Class: Metabolism > Lipid metabolism

## Modules complete in this genome
- beta-Oxidation, acyl-CoA synthesis (M00086)
- Fatty acid biosynthesis, elongation (M00083)
